Clusters of the STRING functional association network
Organism: Escherichia coli CFT073
Each line gives the genes, then the name.

c0481, sbmA, yaiW, ybaM, ybaN, yojI, yhgN -> Mixed, incl. Peptide transmembrane transporter activity, and MarC family integral membrane protein
c0300, c1153, efeU, ycdO, ycdB, yfeX, feoA, feoB, yhgG, yhgA, c4195, malT -> Mixed, incl. Iron transport, and Dyp-type peroxidase
feoA, feoB, yhgG, yhgA, malT -> Iron transport, and Regulation of carbohydrate metabolic process
c1153, efeU, ycdO, ycdB, yfeX -> Dyp-type peroxidase, and Iron ion transmembrane transporter activity
c1435, c1436, c1437, c1438, c1439 -> Mixed, incl. Exit from host cell, and Phage lysozyme
c1271, c1410, c1449, c1450, c1452, c1453, c1454, c1455, c1456, c1573, c1574, c1576, c1577, c1578, c1579, c1580, c1581, c1583, c1584, c1585, c2397, TcpC, yejH, yfeC, yfeD, c3204, c4572, c4573, c4574, c4575, c4576, c4577, c4578, c4580, c5423, c5424, c5425, c5426 -> Mostly uncharacterized, incl. DNA modification, and YfeC-like
c1271, c1410, c1449, c1450, c1452, c1453, c1454, c1455, c1456, c1581, c1583, c1584, c1585, c2397, TcpC, yejH, yfeC, yfeD, c3204, c4572, c4573, c4574, c4575, c4576, c4577, c4578, c4580, c5423, c5424, c5425, c5426 -> Mostly uncharacterized, incl. DNA modification, and YfeC-like
c1271, c1410, c1581, c1583, c1584, c1585, c2397, TcpC, yejH, yfeC, yfeD, c3204, c4572, c4573, c4574, c4575, c4576, c4577, c4578, c4580, c5423, c5424, c5425, c5426 -> Mixed, incl. DNA modification, and YfeC-like
c1271, c1410, c1581, c1583, c1584, c1585, c2397, TcpC, yejH, yfeC, yfeD, c3204, c4580, c5423, c5424, c5425, c5426 -> Mixed, incl. DNA modification, and YfeC-like
c1410, yejH, yfeC, yfeD, c3204 -> YfeC-like, and Zinc-binding ribosomal protein
c4580, c5423, c5424, c5425, c5426 -> DNA modification, and Domain of unknown function DUF262
c4572, c4573, c4574, c4575, c4576, c4577, c4578 -> Mixed, incl. Protein of unknown function DUF987, and CbtA_toxin of type IV toxin-antitoxin system
c1452, c1453, c1454, c1455, c1456 -> Mixed, incl. Bacterial Ig-like domain 2, and GpU-like superfamily
c1576, c1577, c1578, c1579, c1580 -> Mixed, incl. DNA packaging protein FI, and Phage minor tail protein U
talB, gcd, c0503, nagE, gpmA, ptsG, c1843, mlc, manA, malX, pfkB, gapA, yeaD, manX, manY, manZ, fbaB, fruA, fruK, fruB, fryA, glk, ptsH, ptsI, crr, talA, tktB, c3405, c3408, serA, fba, pgk, c4283, yibO, c4482, c4483, c4484, c4485, c4486, c4487, bglF, c4758, c4759, pfkA, tpiA, glpX, ptsA, frwC, frwB, pgi, fbp, c5406, gpmB -> Glycolysis / Gluconeogenesis, and Phosphotransferase system
talB, gcd, c0503, nagE, ptsG, c1843, mlc, manA, malX, pfkB, gapA, yeaD, manX, manY, manZ, fbaB, fruA, fruK, fruB, fryA, glk, ptsH, ptsI, crr, talA, tktB, c3408, fba, pgk, c4283, c4482, c4483, c4484, c4485, c4486, c4487, bglF, c4758, c4759, pfkA, tpiA, glpX, ptsA, frwC, frwB, pgi, fbp, c5406 -> Phosphotransferase system, and Pentose phosphate pathway
talB, gcd, nagE, ptsG, c1843, mlc, malX, pfkB, gapA, yeaD, fbaB, fruA, fruK, fruB, fryA, glk, ptsH, ptsI, crr, talA, tktB, c3408, fba, pgk, c4283, c4483, c4484, c4485, c4486, c4487, bglF, c4758, c4759, pfkA, tpiA, glpX, ptsA, frwC, frwB, pgi, fbp, c5406 -> Glycolysis / Gluconeogenesis, and Phosphotransferase system
talB, gcd, ptsG, c1843, mlc, malX, pfkB, gapA, yeaD, fbaB, glk, talA, tktB, c3408, fba, pgk, c4758, c4759, pfkA, tpiA, glpX, pgi, fbp -> Glycolysis / Gluconeogenesis, and Transaldolase type 1
talB, c1843, pfkB, gapA, fbaB, talA, tktB, fba, pgk, c4759, pfkA, tpiA, glpX, pgi, fbp -> Glycolysis, and Transaldolase type 1
talB, talA, tktB, c4759, pfkA, pgi, fbp -> Mixed, incl. Transaldolase type 1, and Transketolase family
c1843, gapA, fba, pgk, tpiA -> Glyceraldehyde-3-phosphate dehydrogenase, type I, and Fructose-bisphosphate aldolase activity
malX, yeaD, glk, c3408, c4758 -> Phosphotransferase system, EIIB, and Glucokinase
nagE, fruA, fruK, fruB, fryA, ptsH, ptsI, crr, c4283, c4483, c4484, c4485, c4486, c4487, bglF, ptsA, c5406 -> Mixed, incl. HPr-like superfamily, and Phosphotransferase system, sugar-specific permease EIIA type 1
nagE, fryA, ptsH, ptsI, crr, c4283, bglF, ptsA -> Phosphotransferase system, sugar-specific permease EIIA type 1, and HPr-like superfamily
c4483, c4484, c4485, c4486, c4487 -> Fructose-bisphosphate aldolase class-II, and Phosphotransferase system, IIA component fructose subfamily
mutT, mutH, mutY, mutM, mutL -> NUDIX domain, and Mismatch repair
c0503, manA, manX, manY, manZ, c4482 -> Mixed, incl. Formylation, and Phosphotransferase system, mannose family IIA component
gpmA, c3405, serA, yibO, gpmB -> Phosphoglycerate mutase activity, and D-isomer specific 2-hydroxyacid dehydrogenase, catalytic domain
rbsK-2, mipB, prsA, pdxB, rpiA, epd, tktA, rpe, rbsK, rbsR, rpiB -> Mixed, incl. ribose-5-phosphate isomerase activity, and Ribokinase
rbsK-2, prsA, rpiA, tktA, rpe, rpiB -> Mixed, incl. ribose-5-phosphate isomerase activity, and Ribulose-phosphate 3-epimerase
c1176, agaR, agaZ, agaV, c3889, c3890, c3891, c3892, agaS, agaY, agaB, agaC, agaD, agaI, c4018, c4284 -> Galactose metabolism
agaV, c3889, c3890, c3891, c3892, agaS, agaB, agaC, agaD, agaI -> Mixed, incl. PTS system sorbose-specific iic component, and Phosphotransferase system, sorbose subfamily IIB component
c3892, agaB, agaC, agaD, agaI -> N-acetylglucosamine metabolic process, and PTS system sorbose-specific iic component
agaV, c3889, c3890, c3891, agaS -> Mixed, incl. AgaS, SIS domain, and PTS system sorbose-specific iic component
c1955, c1957, c1958, c1959, ydjC, celF, celD, celC, celB, celA, bglX, bglA, bglB -> Mixed, incl. Beta-glucosidase activity, and Phosphotransferase system, EIIC component, type 3
c1957, c1958, c1959, celC, celB, celA -> Phosphotransferase system, EIIC component, type 3, and Phosphotransferase system, EIIB component, type 3
yniC, c2615, gatD, gatC, gatB, gatA, gatZ, gatY, yeiQ, yfbT, srlA, srlE, srlB, srlD, gutM, srlR, gutQ, yggC, c3513, c3514, cmtA, cmtB, c4276, c4277, c4278, c4279, c4280, mtlA, mtlD, c4981, c4982, c4983, c4984, c4985, c4986, c4987 -> Fructose and mannose metabolism, and Hexitol metabolic process
c2615, gatD, gatC, gatB, gatA, gatZ, gatY, srlA, srlE, srlB, srlD, gutM, srlR, gutQ, c3514, c4276, c4277, c4278, c4279, c4280, c4981, c4982, c4983, c4984, c4985, c4986, c4987 -> Mixed, incl. Phosphotransferase system (PTS), and Hexitol catabolic process
srlA, srlE, srlB, srlD, gutM, srlR, gutQ, c3514, c4981, c4982, c4983, c4984, c4985, c4986, c4987 -> Fructose and mannose metabolism, and Helix-turn-helix domain
c3514, c4981, c4982, c4983, c4984, c4985, c4986 -> Mixed, incl. Phosphotransferase system, mannose family IIA component, and PTS system mannose/fructose/sorbose family IID component
